A KEGG organism pathway
Organism: Flavobacterium davisii (Prokaryotes > Bacteria > Bacteroidota > Flavobacterium)
Projected from a reference pathway through KEGG orthologs, so not all of it need apply to this organism.
Only part of this genome's gene assignments is listed here.

Interactions and regulation (reference wiring, genes placed by orthology):
* Cobamide coenzyme binds meaB.

Genes:
* meaB (JJC05_13620): GTPase [K07588; EC 3.6.5.-]

This pathway is Cobalamin transport and metabolism - Flavobacterium davisii.
KEGG pathway fdv04980
Class: Organismal Systems > Digestive system
